One subsystem of EMBL GEMs Piscicoccus intestinalis NBRC 104926, a genome-scale metabolic model of Piscicoccus intestinalis NBRC 104926: 17 reactions and 10 genes.
The model file names no subsystems; reactions are grouped by the subsystem or pathway that their identifiers have in BiGG, VMH, KEGG or MetaCyc, so a group may be only a fragment of its pathway.

reaction | equation | compartment | EC | gene rule | PMID
D-alanine-D-alanine dipeptidase | D-Alanyl-D-alanine + H2O => 2 D-Alanine | cytosol | 3.4.13.22 | WP_068431258.1 | -
Murein D,D-endopeptidase (murein5px4p) (periplasm) | H2O + Two disacharide linked murein units, pentapeptide crosslinked tetrapeptide (A2pm->D-ala) (middle of chain) => Two linked disacharide pentapeptide and tetrapeptide murein units (uncrosslinked, middle of chain) | periplasm | - | WP_084343148.1 or WP_084343794.1 | -
Murein D,D-endopeptidase (murein4px4px4p) (periplasm) | H2O + Three disacharide linked murein units (tetrapeptide crosslinked tetrapeptide (A2pm->D-ala) & tetrapeptide corsslinked tetrapeptide (A2pm->D-ala)) (middle of chain) => Three disacharide linked murein units (tetrapeptide crosslinked tetrapeptide (A2pm->D-ala), one uncrosslinked tetrapaptide) (middle of chain) | periplasm | - | WP_084343148.1 or WP_084343794.1 | -
Murein lytic transglycosylase (murein4px4p4p) (periplasm) | Three disacharide linked murein units (tetrapeptide crosslinked tetrapeptide (A2pm->D-ala), one uncrosslinked tetrapaptide) (middle of chain) => N-Acetyl-D-glucosamine(anhydrous)N-Acetylmuramyl-tetrapeptide + Two disacharide linked murein units, tetrapeptide corsslinked tetrapeptide (A2pm->D-ala) (middle of chain) | periplasm | - | WP_068433603.1 | -
N-Acetyl-D-glucosamine(anhydrous)N-Acetylmuramyl-tetrapeptide L,D-carboxypeptidase (periplasmic) | N-Acetyl-D-glucosamine(anhydrous)N-Acetylmuramyl-tetrapeptide + H2O => D-Alanine + N-Acetyl-D-glucosamine(anhydrous)N-Acetylmuramyl-tripeptide | periplasm | - | - | -
N-Acetyl-D-glucosamine(anhydrous)N-Acetylmuramyl-tripeptide amidase (periplasm) | N-Acetyl-D-glucosamine(anhydrous)N-Acetylmuramyl-tripeptide + H2O => L-alanine-D-glutamate-meso-2,6-diaminoheptanedioate + N-Acetyl-D-glucosamine(anhydrous)N-Acetylmuramic acid | periplasm | - | - | -
GlcNAc-anhMurNAc tetrapeptide transport in via proton symport (periplasm) | N-Acetyl-D-glucosamine(anhydrous)N-Acetylmuramyl-tetrapeptide [periplasm] + H+ [periplasm] => N-Acetyl-D-glucosamine(anhydrous)N-Acetylmuramyl-tetrapeptide [cytosol] + H+ [cytosol] | several | - | - | -
N-Acetyl-D-glucosamine(anhydrous)N-Acetylmuramyl-tetrapeptide amidase | N-Acetyl-D-glucosamine(anhydrous)N-Acetylmuramyl-tetrapeptide + H2O => L-alanine-D-glutamate-meso-2,6-diaminoheptanedioate-D-alanine + N-Acetyl-D-glucosamine(anhydrous)N-Acetylmuramic acid | cytosol | - | - | -
Tetrapeptide L,D-carboxypeptidase | L-alanine-D-glutamate-meso-2,6-diaminoheptanedioate-D-alanine + H2O => L-alanine-D-glutamate-meso-2,6-diaminoheptanedioate + D-Alanine | cytosol | - | - | -
UDP-N-acetylmuramate:L-alanyl-gamma-D-glutamyl-meso-diaminopimelate ligase | L-alanine-D-glutamate-meso-2,6-diaminoheptanedioate + ATP + UDP-N-acetylmuramate => ADP + H+ + Phosphate + UDP-N-acetylmuramoyl-L-alanyl-D-gamma-glutamyl-meso-2,6-diaminopimelate | cytosol | - | - | -
N-Acetyl-D-glucosamine(anhydrous)N-Acetylmuramyl beta -1,4-N-acetylglucosaminidase | N-Acetyl-D-glucosamine(anhydrous)N-Acetylmuramic acid + H2O => N-Acetyl-D-glucosamine + 1,6-anhydrous-N-Acetylmuramate | cytosol | - | - | -
N-acetylglucosamine kinase | N-Acetyl-D-glucosamine + ATP => N-Acetyl-D-glucosamine 6-phosphate + ADP + H+ | cytosol | 2.7.1.59 | - | -
1,6-anhydrous-N-Acetylmuramate kinase | 1,6-anhydrous-N-Acetylmuramate + ATP + H2O => N-acetylmuramate 6-phosphate + ADP + H+ | cytosol | - | WP_068429676.1 | -
Murein D,D-endopeptidase (murein4px4p) (periplasm) | H2O + Two disacharide linked murein units, tetrapeptide corsslinked tetrapeptide (A2pm->D-ala) (middle of chain) => Two linked disacharide tetrapeptide murein units (uncrosslinked, middle of chain) | periplasm | - | WP_084343148.1 or WP_084343794.1 | -
Murein lytic transglycosylase (murein4p4p) (periplasm) | Two linked disacharide tetrapeptide murein units (uncrosslinked, middle of chain) => 2 N-Acetyl-D-glucosamine(anhydrous)N-Acetylmuramyl-tetrapeptide | periplasm | - | WP_068433603.1 | -
Murein L,D-endopeptidase (murein5px3p) (periplasm) | H2O + Two disacharide linked murein units, pentapeptide corsslinked tripeptide (A2pm->A2pm) (middle of chain) => Two linked disacharide pentapeptide and tripeptide murein units (uncrosslinked, middle of chain) | periplasm | - | WP_068426208.1 or WP_068427674.1 or WP_068431542.1 or WP_068432292.1 or WP_084343421.1 | -
Murein lytic transglycosylase (murein4p3p) (periplasm) | Two linked disacharide tetrapeptide and tripeptide murein units (uncrosslinked, middle of chain) => N-Acetyl-D-glucosamine(anhydrous)N-Acetylmuramyl-tripeptide + N-Acetyl-D-glucosamine(anhydrous)N-Acetylmuramyl-tetrapeptide | periplasm | - | WP_068433603.1 | -

Genes: WP_068431258.1, WP_068429676.1, WP_084343148.1, WP_084343794.1, WP_068426208.1, WP_068427674.1, WP_068431542.1, WP_068432292.1, WP_084343421.1, WP_068433603.1

Subsystem: Murein Recycling